Abscisate biosynthesis in Gossypium australe

Class: Plant hormone biosynthesis. Proteins placed by automatic annotation (unreviewed entries).

Member: zeaxanthin epoxidase (EC 1.14.15.21). Genes: EPI10_024517 (A0A5B6VYY2)
  all-trans-zeaxanthin + 4 reduced [2Fe-2S]-[ferredoxin] + 2 O2 + 4 H(+) = all-trans-violaxanthin + 4 oxidized [2Fe-2S]-[ferredoxin] + 2 H2O [RHEA:32443]
Other members. Genes: EPI10_024517 (A0A5B6VYY7)
